One subsystem of Aeromonas_bestiarum_S23_bc23_testmultiplegenomes (TheMEMOLab/SalmonMicrobialGenomeAtlas_SMGA), a genome-scale metabolic model of Aeromonas bestiarum: 4 reactions and 4 genes.

- Adenine + 5-Phospho-alpha-D-ribose 1-diphosphate → AMP + Diphosphate in the cytosol. Adenine Phosphoribosyltransferase (EC 2.4.2.7, 2.4.2.8), encoded by Aeromonas_bestiarum_S23_bc23__testmultiplegenomes.RAST.CDS.1463.
- Guanine + 5-Phospho-alpha-D-ribose 1-diphosphate → GMP + Diphosphate in the cytosol. Guanine Phosphoribosyltransferase (EC 2.4.2.22, 2.4.2.7, 2.4.2.8), encoded by Aeromonas_bestiarum_S23_bc23__testmultiplegenomes.RAST.CDS.4480 or Aeromonas_bestiarum_S23_bc23__testmultiplegenomes.RAST.CDS.101.
- Hypoxanthine + 5-Phospho-alpha-D-ribose 1-diphosphate → IMP + Diphosphate in the cytosol. Hypoxanthine Phosphoribosyltransferase (Hypoxanthine) (EC 2.4.2.8), encoded by Aeromonas_bestiarum_S23_bc23__testmultiplegenomes.RAST.CDS.4480.
- 5-Phospho-alpha-D-ribose 1-diphosphate + uracil → Diphosphate + UMP in the cytosol. uracil phosphoribosyltransferase (EC 2.4.2.9), encoded by Aeromonas_bestiarum_S23_bc23__testmultiplegenomes.RAST.CDS.708.

Subsystem: Nucleotide salvage pathway